1389922.10 (emmamglass/ProbioticsAndWomensHealth): Pyruvate metabolism
Organism: Achromobacter mucicolens
17 reactions and 45 genes.
The model file names no subsystems; reactions are grouped by the subsystem or pathway that their identifiers have in BiGG, VMH, KEGG or MetaCyc, so a group may be only a fragment of its pathway.
The model names genes by KEGG entries, such as pacr:FXN63_12210. These are probably homologs, not this organism's own genes.

1. D-Lactaldehyde Dehydrogenase (rxn33207_c), EC 1.1.1.21, 1.1.1.78, 1.1.1.79
   D-Lactaldehyde + NAD <=> 2-Oxopropanal + NADH + H+  (cytosol)
   Genes: pacr:FXN63_12210 or achb:DVB37_03200 or achb:DVB37_00115

2. (R)-S-Lactoylglutathione methylglyoxal-lyase (isomerizing) (rxn38132_c), EC 4.4.1.5
   (R)-S-Lactoylglutathione <=> GSH + 2-Oxopropanal  (cytosol)
   Genes: sphr:BSY17_946 or kfl:Kfla_2674 or salf:SMD44_01318 or bme:BMEII0064 or asw:CVS48_01975 or sna:Snas_4569 or vfi:VF_A0640 or bme:BMEI0164

3. Glyoxalase Ii (rxn33079_c), EC 3.1.2.6
   H2O + (R)-S-Lactoylglutathione <=> D-Lactate + GSH + H+  (cytosol)
   Genes: rby:CEJ39_06950 or hth:HTH_1786 or axo:NH44784_014301 or dsd:GD606_17075

4. (R)-Lactate:ferricytochrome-c 2-oxidoreductase (rxn30364_c), EC 1.1.2.4
   2 Cytochrome c3+ + D-Lactate <=> Pyruvate + 2 H+ + 2 Cytochrome c2+  (cytosol)
   Genes: axn:AX27061_1791

5. L-Lactate Dehydrogenase (Ferricytochrome) (rxn35452_c), EC 1.1.2.3
   2 Cytochrome c3+ + L-Lactate <=> 2 Cytochrome c2+ + Pyruvate + 2 H+  (cytosol)
   Genes: spiu:SPICUR_03650 or asw:CVS48_05955 or axo:NH44784_046081 or axy:AXYL_01273 or axo:NH44784_040361

6. Pyruvate:Ubiquinone Oxidoreductase (rxn02253_c), EC 1.2.5.1
   Ferricytochrome b1 + H2O + Pyruvate <=> Ferrocytochrome b1 + CO2 + Acetate + 2 H+  (cytosol)
   Genes: axy:AXYL_03238 or ssan:NX02_12320

7. ATP:acetate adenylyltransferase (rxn32413_c), EC 6.2.1.1
   Acetate + ATP => Acetyl adenylate + PPi  (cytosol)
   Genes: msv:Mesil_1587 or ais:BUW96_18325 or ais:BUW96_18505 or abq:ABAZ39_24685 or asw:CVS48_10110 or azz:DEW08_02685 or axy:AXYL_02409 or azl:AZL_a02490

8. Acetyl Adenylate:Coa Acetyltransferase (rxn33484_c), EC 6.2.1.1
   CoA + Acetyl adenylate <=> AMP + Acetyl-CoA + H+  (cytosol)
   Genes: msv:Mesil_1587 or ais:BUW96_18325 or ais:BUW96_18505 or abq:ABAZ39_24685 or asw:CVS48_10110 or azz:DEW08_02685 or axy:AXYL_02409 or azl:AZL_a02490

9. Malate Synthase (rxn34244_c), EC 2.3.3.9, 4.1.3.2
   H2O + Acetyl-CoA + Glyoxalate => CoA + H+ + L-Malate  (cytosol)
   Genes: axy:AXYL_06338

10. (S)-Malate:(acceptor) oxidoreductase (rxn00935_c), EC 1.1.5.4
   FAD + L-Malate <=> Oxaloacetate + FADH2  (cytosol)
   Genes: acti:UA75_05545 or acad:UA74_05540

11. Phosphoenolpyruvate Carboxylase (rxn32421_c), EC 4.1.1.31
   H2O + CO2 + Phosphoenolpyruvate <=> Phosphate + Oxaloacetate + H+  (cytosol)
   Genes: axy:AXYL_05943

12. Malate Dehydrogenase (Oxaloacetate Decarboxylating) (Nadp+) (rxn27983_c), EC 1.1.1.40
   NADP + L-Malate <=> NADPH + CO2 + Pyruvate  (cytosol)
   Genes: ais:BUW96_14395 or achb:DVB37_22325 or adt:APT56_07200

13. NTP:pyruvate O2-phosphotransferase (rxn01667_c), EC 2.7.1.40
   NTP + Pyruvate <=> NDP + Phosphoenolpyruvate + H+  (cytosol)
   Genes: achb:DVB37_03845

14. ATP:pyruvate, water phosphotransferase (rxn33266_c), EC 2.7.9.2
   H2O + ATP + Pyruvate => Phosphate + AMP + Phosphoenolpyruvate + 3 H+  (cytosol)
   Genes: let:O77CONTIG1_00825 or ais:BUW96_04165 or nmj:NM96_04475

15. 'malic' enzyme (rxn37872_c), EC 1.1.1.38, 1.1.1.39
   NAD + L-Malate <=> NADH + CO2 + Pyruvate  (cytosol)
   Genes: cyi:CBM981_0512

16. Acetyl-CoA hydrolase (rxn30335_c), EC 3.1.2.1
   H2O + Acetyl-CoA => CoA + Acetate + H+  (cytosol)
   Genes: aex:Astex_0115

17. Acylphosphatase (rxn34196_c), EC 3.6.1.7
   H2O + Acetylphosphate => Phosphate + Acetate + H+  (cytosol)
   Genes: ais:BUW96_25930